Other Amino Acid Metabolism in Mycobacterium conspicuum DSM 44136
Subsystem of EMBL GEMs Mycobacterium conspicuum DSM 44136, a genome-scale metabolic model of Mycobacterium conspicuum DSM 44136. It holds 4 reactions and 4 genes.
The model file names no subsystems; reactions are grouped by the subsystem or pathway that their identifiers have in BiGG, VMH, KEGG or MetaCyc, so a group may be only a fragment of its pathway.

reaction | equation | compartment | EC | gene rule | PMID
AMID4: Amidase | H2O + Acetamide → Acetate + Ammonium | cytosol | 3.5.1.4 | WP_085235389.1 | -
CHOLD: Choline dehydrogenase | Choline + NAD+ → Betaine aldehyde + H+ + NADH | cytosol | 1.1.1.1 | WP_085233291.1 or WP_085235749.1 | -
DALAOX: D amino acid oxidase | D-Alanine + H2O + O2 → Hydrogen peroxide + Ammonium + Pyruvate | cytosol | 1.4.3.3 | WP_085234529.1 | -
NH4OHDs: NH4OH dissociation | H+ + Ammonium hydroxide ⇌ H2O + Ammonium | cytosol | - | - | -